Clusters of the STRING functional association network
Organism: Phaseolus vulgaris

Exocyst, and Rhabdovirus nucleoprotein: V7AFR9_PHAVU, V7AL49_PHAVU, V7AMX4_PHAVU, V7ANH5_PHAVU, V7AT15_PHAVU, V7AT71_PHAVU, V7AVD3_PHAVU, V7AWA5_PHAVU, V7AXQ1_PHAVU, V7B3L9_PHAVU, V7B6A3_PHAVU, V7B869_PHAVU, V7B8F6_PHAVU, V7B8L9_PHAVU, V7BB58_PHAVU, V7BB92_PHAVU, V7BBD4_PHAVU, V7BC97_PHAVU, V7BCG0_PHAVU, V7BCS7_PHAVU, V7BDP4_PHAVU, V7BF41_PHAVU, V7BFS8_PHAVU, V7BH06_PHAVU, V7BH72_PHAVU, V7BHQ9_PHAVU, V7BI32_PHAVU, V7BI36_PHAVU, V7BIP6_PHAVU, V7BJJ0_PHAVU, V7C2T4_PHAVU, V7C4A9_PHAVU, V7C940_PHAVU, V7CHW6_PHAVU, V7CJT2_PHAVU, V7CLY1_PHAVU, V7CM91_PHAVU, V7CP48_PHAVU, V7CP88_PHAVU, V7CRM2_PHAVU, V7CT68_PHAVU, V7CU43_PHAVU, V7CV69_PHAVU, V7CVH2_PHAVU, V7CWF7_PHAVU, V7CX59_PHAVU, V7CZT5_PHAVU, V7D033_PHAVU, V7D0S8_PHAVU, V7D1P5_PHAVU, PHAVU_L003900g
Exocyst: V7AFR9_PHAVU, V7AL49_PHAVU, V7AMX4_PHAVU, V7ANH5_PHAVU, V7AT15_PHAVU, V7AT71_PHAVU, V7AVD3_PHAVU, V7AXQ1_PHAVU, V7B3L9_PHAVU, V7B6A3_PHAVU, V7B869_PHAVU, V7B8F6_PHAVU, V7B8L9_PHAVU, V7BB58_PHAVU, V7BB92_PHAVU, V7BBD4_PHAVU, V7BC97_PHAVU, V7BCG0_PHAVU, V7BCS7_PHAVU, V7BDP4_PHAVU, V7BF41_PHAVU, V7BFS8_PHAVU, V7BH06_PHAVU, V7BH72_PHAVU, V7BHQ9_PHAVU, V7BI32_PHAVU, V7BI36_PHAVU, V7BIP6_PHAVU, V7BJJ0_PHAVU, V7C2T4_PHAVU, V7C4A9_PHAVU, V7CHW6_PHAVU, V7CJT2_PHAVU, V7CLY1_PHAVU, V7CM91_PHAVU, V7CRM2_PHAVU, V7CT68_PHAVU, V7CU43_PHAVU, V7CV69_PHAVU, V7CVH2_PHAVU, V7CWF7_PHAVU, V7CX59_PHAVU, V7D0S8_PHAVU, V7D1P5_PHAVU, PHAVU_L003900g
Exocyst: V7AFR9_PHAVU, V7AL49_PHAVU, V7AMX4_PHAVU, V7ANH5_PHAVU, V7AT15_PHAVU, V7AT71_PHAVU, V7AVD3_PHAVU, V7AXQ1_PHAVU, V7B3L9_PHAVU, V7B869_PHAVU, V7B8F6_PHAVU, V7B8L9_PHAVU, V7BB58_PHAVU, V7BB92_PHAVU, V7BBD4_PHAVU, V7BC97_PHAVU, V7BCG0_PHAVU, V7BCS7_PHAVU, V7BDP4_PHAVU, V7BF41_PHAVU, V7BFS8_PHAVU, V7BH06_PHAVU, V7BH72_PHAVU, V7BHQ9_PHAVU, V7BI32_PHAVU, V7BI36_PHAVU, V7BIP6_PHAVU, V7BJJ0_PHAVU, V7C2T4_PHAVU, V7C4A9_PHAVU, V7CHW6_PHAVU, V7CJT2_PHAVU, V7CT68_PHAVU, V7CU43_PHAVU, V7CV69_PHAVU, V7CWF7_PHAVU, V7CX59_PHAVU, V7D0S8_PHAVU, V7D1P5_PHAVU, PHAVU_L003900g
Exocyst: V7AFR9_PHAVU, V7AL49_PHAVU, V7AMX4_PHAVU, V7ANH5_PHAVU, V7AT15_PHAVU, V7AT71_PHAVU, V7AVD3_PHAVU, V7AXQ1_PHAVU, V7B3L9_PHAVU, V7B869_PHAVU, V7BB58_PHAVU, V7BB92_PHAVU, V7BC97_PHAVU, V7BCG0_PHAVU, V7BCS7_PHAVU, V7BDP4_PHAVU, V7BFS8_PHAVU, V7BH06_PHAVU, V7BH72_PHAVU, V7BHQ9_PHAVU, V7BI32_PHAVU, V7BI36_PHAVU, V7BIP6_PHAVU, V7BJJ0_PHAVU, V7C2T4_PHAVU, V7C4A9_PHAVU, V7CHW6_PHAVU, V7CJT2_PHAVU, V7CT68_PHAVU, V7CU43_PHAVU, V7CWF7_PHAVU, V7CX59_PHAVU, V7D0S8_PHAVU, V7D1P5_PHAVU, PHAVU_L003900g
Exocyst: V7AL49_PHAVU, V7AMX4_PHAVU, V7ANH5_PHAVU, V7AT15_PHAVU, V7AVD3_PHAVU, V7AXQ1_PHAVU, V7B3L9_PHAVU, V7B869_PHAVU, V7BB58_PHAVU, V7BB92_PHAVU, V7BC97_PHAVU, V7BCG0_PHAVU, V7BCS7_PHAVU, V7BDP4_PHAVU, V7BFS8_PHAVU, V7BH06_PHAVU, V7BH72_PHAVU, V7BHQ9_PHAVU, V7BI32_PHAVU, V7BI36_PHAVU, V7BIP6_PHAVU, V7C2T4_PHAVU, V7C4A9_PHAVU, V7CHW6_PHAVU, V7CJT2_PHAVU, V7CU43_PHAVU, V7CWF7_PHAVU, V7D0S8_PHAVU, V7D1P5_PHAVU, PHAVU_L003900g
Exocyst: V7AL49_PHAVU, V7AMX4_PHAVU, V7ANH5_PHAVU, V7AT15_PHAVU, V7AVD3_PHAVU, V7AXQ1_PHAVU, V7B3L9_PHAVU, V7BB58_PHAVU, V7BC97_PHAVU, V7BCG0_PHAVU, V7BCS7_PHAVU, V7BDP4_PHAVU, V7BFS8_PHAVU, V7BH06_PHAVU, V7BH72_PHAVU, V7BHQ9_PHAVU, V7BI36_PHAVU, V7BIP6_PHAVU, V7C2T4_PHAVU, V7C4A9_PHAVU, V7CHW6_PHAVU, V7CJT2_PHAVU, V7CU43_PHAVU, V7CWF7_PHAVU, V7D1P5_PHAVU
Exocyst: V7AL49_PHAVU, V7AMX4_PHAVU, V7ANH5_PHAVU, V7AT15_PHAVU, V7AVD3_PHAVU, V7B3L9_PHAVU, V7BCG0_PHAVU, V7BCS7_PHAVU, V7BFS8_PHAVU, V7BH06_PHAVU, V7BH72_PHAVU, V7BHQ9_PHAVU, V7BI36_PHAVU, V7BIP6_PHAVU, V7C2T4_PHAVU, V7CHW6_PHAVU, V7CJT2_PHAVU, V7CU43_PHAVU, V7CWF7_PHAVU, V7D1P5_PHAVU
Golgi to plasma membrane transport: V7AL49_PHAVU, V7AMX4_PHAVU, V7ANH5_PHAVU, V7AT15_PHAVU, V7AVD3_PHAVU, V7BCG0_PHAVU, V7BCS7_PHAVU, V7BFS8_PHAVU, V7BH06_PHAVU, V7BI36_PHAVU, V7BIP6_PHAVU, V7CHW6_PHAVU, V7CJT2_PHAVU, V7CU43_PHAVU, V7D1P5_PHAVU
Golgi to plasma membrane transport, and Exocyst localization: V7AMX4_PHAVU, V7ANH5_PHAVU, V7AT15_PHAVU, V7AVD3_PHAVU, V7BCG0_PHAVU, V7BCS7_PHAVU, V7BH06_PHAVU, V7BIP6_PHAVU, V7CU43_PHAVU, V7D1P5_PHAVU
Mixed, incl. Exocyst localization, and Vacuolar-sorting protein 54, of GARP complex: V7ANH5_PHAVU, V7AT15_PHAVU, V7BCS7_PHAVU, V7BH06_PHAVU, V7CU43_PHAVU
Mixed, incl. Regulation of exocytosis, and Regulation of defense response to insect: V7AGW0_PHAVU, V7APT2_PHAVU, V7B129_PHAVU, V7B377_PHAVU, V7B7G8_PHAVU, V7BE26_PHAVU, V7BLR7_PHAVU, V7BUK4_PHAVU, V7C077_PHAVU, V7CD22_PHAVU, V7CTC5_PHAVU, V7CZE4_PHAVU
Regulation of exocytosis, and Regulation of defense response to insect: V7B129_PHAVU, V7B377_PHAVU, V7B7G8_PHAVU, V7BE26_PHAVU, V7C077_PHAVU, V7CTC5_PHAVU
Mixed, incl. NusB family, and rRNA (uridine-2-O-)-methyltransferase activity: V7AJD6_PHAVU, V7B7J9_PHAVU, V7B964_PHAVU, V7CQQ0_PHAVU, V7CZH1_PHAVU
Mixed, incl. HS-GAG biosynthesis, and Endolysosome: V7AD40_PHAVU, V7AE41_PHAVU, V7ANC7_PHAVU, V7AS14_PHAVU, V7ASY4_PHAVU, V7AUV3_PHAVU, V7AW50_PHAVU, V7AX17_PHAVU, V7AXA9_PHAVU, V7AYZ3_PHAVU, V7AZY9_PHAVU, V7B0C6_PHAVU, V7B2S1_PHAVU, V7B2Z7_PHAVU, V7B3M7_PHAVU, V7B4Q1_PHAVU, V7B5Y3_PHAVU, V7B684_PHAVU, V7B833_PHAVU, V7B8C9_PHAVU, V7BA77_PHAVU, V7BA90_PHAVU, V7BAW7_PHAVU, V7BB53_PHAVU, V7BBD2_PHAVU, V7BH23_PHAVU, V7BKY3_PHAVU, V7BMI0_PHAVU, V7BN95_PHAVU, V7BRG0_PHAVU, V7BRK9_PHAVU, V7C022_PHAVU, V7C081_PHAVU, V7C0Q0_PHAVU, V7C0S9_PHAVU, V7C6Q6_PHAVU, V7C7B6_PHAVU, V7C8Y7_PHAVU, V7C9S3_PHAVU, V7CBK1_PHAVU, V7CBR0_PHAVU, V7CDE4_PHAVU, V7CIQ8_PHAVU, V7CK06_PHAVU, V7CN72_PHAVU, V7CNZ1_PHAVU, V7CP18_PHAVU, V7CSI2_PHAVU, V7CTY3_PHAVU
Mostly uncharacterized, incl. Exo70 exocyst complex subunit, and DDB1- and CUL4-associated factor 8-like: V7AD40_PHAVU, V7AS14_PHAVU, V7ASY4_PHAVU, V7AUV3_PHAVU, V7AW50_PHAVU, V7AX17_PHAVU, V7AYZ3_PHAVU, V7AZY9_PHAVU, V7B0C6_PHAVU, V7B2Z7_PHAVU, V7B3M7_PHAVU, V7B4Q1_PHAVU, V7B5Y3_PHAVU, V7B684_PHAVU, V7B8C9_PHAVU, V7BA77_PHAVU, V7BA90_PHAVU, V7BAW7_PHAVU, V7BB53_PHAVU, V7BBD2_PHAVU, V7BH23_PHAVU, V7BN95_PHAVU, V7BRG0_PHAVU, V7BRK9_PHAVU, V7C022_PHAVU, V7C081_PHAVU, V7C0S9_PHAVU, V7C9S3_PHAVU, V7CBK1_PHAVU, V7CDE4_PHAVU, V7CIQ8_PHAVU, V7CSI2_PHAVU, V7CTY3_PHAVU
Mostly uncharacterized, incl. DDB1- and CUL4-associated factor 8-like, and Singlet oxygen-mediated programmed cell death: V7AD40_PHAVU, V7AS14_PHAVU, V7ASY4_PHAVU, V7AUV3_PHAVU, V7AYZ3_PHAVU, V7AZY9_PHAVU, V7B0C6_PHAVU, V7B2Z7_PHAVU, V7B3M7_PHAVU, V7B5Y3_PHAVU, V7B684_PHAVU, V7B8C9_PHAVU, V7BA77_PHAVU, V7BAW7_PHAVU, V7BB53_PHAVU, V7BBD2_PHAVU, V7BH23_PHAVU, V7BN95_PHAVU, V7BRG0_PHAVU, V7C022_PHAVU, V7CBK1_PHAVU, V7CIQ8_PHAVU, V7CSI2_PHAVU, V7CTY3_PHAVU
Mixed, incl. DDB1- and CUL4-associated factor 8-like, and Singlet oxygen-mediated programmed cell death: V7AD40_PHAVU, V7ASY4_PHAVU, V7AUV3_PHAVU, V7AYZ3_PHAVU, V7AZY9_PHAVU, V7B0C6_PHAVU, V7B2Z7_PHAVU, V7B8C9_PHAVU, V7BA77_PHAVU, V7BAW7_PHAVU, V7BB53_PHAVU, V7BH23_PHAVU, V7BN95_PHAVU, V7BRG0_PHAVU, V7C022_PHAVU, V7CBK1_PHAVU, V7CIQ8_PHAVU, V7CSI2_PHAVU, V7CTY3_PHAVU
Mixed, incl. Fn3-like domain, and Exo70 exocyst complex subunit: V7AUV3_PHAVU, V7AYZ3_PHAVU, V7B0C6_PHAVU, V7B8C9_PHAVU, V7BA77_PHAVU, V7BN95_PHAVU, V7BRG0_PHAVU, V7CBK1_PHAVU, V7CIQ8_PHAVU, V7CSI2_PHAVU, V7CTY3_PHAVU
Mixed, incl. DDB1- and CUL4-associated factor 8-like, and Singlet oxygen-mediated programmed cell death: V7B0C6_PHAVU, V7BA77_PHAVU, V7BRG0_PHAVU, V7CIQ8_PHAVU, V7CSI2_PHAVU, V7CTY3_PHAVU
Mixed, incl. DDB1- and CUL4-associated factor 8-like, and Glycogen synthase kinase 3, catalytic domain: V7ASY4_PHAVU, V7B2Z7_PHAVU, V7BAW7_PHAVU, V7BB53_PHAVU, V7C022_PHAVU
Alpha/beta hydrolase fold, and ALOG domain: V7B4Q1_PHAVU, V7BRK9_PHAVU, V7C081_PHAVU, V7C9S3_PHAVU, V7CDE4_PHAVU
Mixed, incl. Endolysosome, and AMP deaminase: V7AE41_PHAVU, V7ANC7_PHAVU, V7AXA9_PHAVU, V7B2S1_PHAVU, V7B833_PHAVU, V7BKY3_PHAVU, V7BMI0_PHAVU, V7C0Q0_PHAVU, V7C6Q6_PHAVU, V7C7B6_PHAVU, V7C8Y7_PHAVU, V7CBR0_PHAVU, V7CK06_PHAVU, V7CN72_PHAVU, V7CNZ1_PHAVU, V7CP18_PHAVU
Mixed, incl. AMP deaminase, and Endolysosome: V7AE41_PHAVU, V7ANC7_PHAVU, V7AXA9_PHAVU, V7B2S1_PHAVU, V7C6Q6_PHAVU, V7C7B6_PHAVU, V7CBR0_PHAVU, V7CK06_PHAVU, V7CN72_PHAVU, V7CNZ1_PHAVU, V7CP18_PHAVU
AMP deaminase, and Endolysosome: V7ANC7_PHAVU, V7B2S1_PHAVU, V7C6Q6_PHAVU, V7C7B6_PHAVU, V7CBR0_PHAVU, V7CNZ1_PHAVU
Mixed, incl. LIM domain, and TBC/RABGAPs: V7ATX8_PHAVU, V7AV51_PHAVU, V7AV73_PHAVU, V7AWS6_PHAVU, V7BP44_PHAVU, V7BRH9_PHAVU, V7C1J9_PHAVU, V7CDD8_PHAVU, V7CDN4_PHAVU, V7CN64_PHAVU, V7CS06_PHAVU, V7CT99_PHAVU, V7CZM3_PHAVU
TBC/RABGAPs, and Polysaccharide biosynthesis: V7AV51_PHAVU, V7C1J9_PHAVU, V7CDN4_PHAVU, V7CN64_PHAVU, V7CT99_PHAVU
Mixed, incl. Peroxiredoxin-like 2A/B/C, and Photosystem stoichiometry adjustment: V7ATX8_PHAVU, V7AV73_PHAVU, V7BP44_PHAVU, V7BRH9_PHAVU, V7CZM3_PHAVU
Mixed, incl. FCERI mediated MAPK activation, and Berberine/berberine-like: V7AFT7_PHAVU, V7AMP3_PHAVU, V7AMY4_PHAVU, V7AQ53_PHAVU, V7ATS9_PHAVU, V7AV57_PHAVU, V7AVM1_PHAVU, V7AXF2_PHAVU, V7AXS2_PHAVU, V7AXW4_PHAVU, V7AY91_PHAVU, V7B0Y5_PHAVU, V7B134_PHAVU, V7B1T7_PHAVU, V7B2T0_PHAVU, V7B4D9_PHAVU, V7B5D5_PHAVU, V7B5S5_PHAVU, V7B862_PHAVU, V7B882_PHAVU, V7B8H3_PHAVU, V7B9T4_PHAVU, V7BCX9_PHAVU, V7BDM5_PHAVU, V7BFD6_PHAVU, V7BFW1_PHAVU, V7BHN1_PHAVU, V7BJS1_PHAVU, V7BMC8_PHAVU, V7BMD4_PHAVU, V7BN66_PHAVU, V7BNA3_PHAVU, V7BQV8_PHAVU, V7BS87_PHAVU, V7BSW3_PHAVU, V7BUG2_PHAVU, V7BVT1_PHAVU, V7BXU6_PHAVU, V7C5V0_PHAVU, V7C6Q0_PHAVU, V7C841_PHAVU, V7CB37_PHAVU, V7CC54_PHAVU, V7CFY4_PHAVU, V7CJ99_PHAVU, V7CJK1_PHAVU, V7CJU1_PHAVU, V7CM27_PHAVU, V7CM90_PHAVU, V7CNZ4_PHAVU, V7CP62_PHAVU, V7CPH6_PHAVU, V7CUL2_PHAVU, V7CV91_PHAVU, V7CXU3_PHAVU, V7CY59_PHAVU, V7D0E7_PHAVU, PHAVU_L001900g, V7D1Q0_PHAVU
Mixed, incl. FCERI mediated MAPK activation, and Berberine/berberine-like: V7AFT7_PHAVU, V7ATS9_PHAVU, V7AV57_PHAVU, V7AVM1_PHAVU, V7AXF2_PHAVU, V7AXS2_PHAVU, V7AXW4_PHAVU, V7AY91_PHAVU, V7B134_PHAVU, V7B1T7_PHAVU, V7B2T0_PHAVU, V7B4D9_PHAVU, V7B5D5_PHAVU, V7B862_PHAVU, V7B882_PHAVU, V7B8H3_PHAVU, V7B9T4_PHAVU, V7BCX9_PHAVU, V7BDM5_PHAVU, V7BFD6_PHAVU, V7BFW1_PHAVU, V7BHN1_PHAVU, V7BJS1_PHAVU, V7BMC8_PHAVU, V7BMD4_PHAVU, V7BN66_PHAVU, V7BNA3_PHAVU, V7BQV8_PHAVU, V7BS87_PHAVU, V7BSW3_PHAVU, V7BUG2_PHAVU, V7BVT1_PHAVU, V7BXU6_PHAVU, V7C5V0_PHAVU, V7C6Q0_PHAVU, V7C841_PHAVU, V7CB37_PHAVU, V7CC54_PHAVU, V7CFY4_PHAVU, V7CJ99_PHAVU, V7CJK1_PHAVU, V7CJU1_PHAVU, V7CM27_PHAVU, V7CM90_PHAVU, V7CNZ4_PHAVU, V7CP62_PHAVU, V7CPH6_PHAVU, V7CUL2_PHAVU, V7CV91_PHAVU, V7CXU3_PHAVU, V7CY59_PHAVU, V7D0E7_PHAVU, PHAVU_L001900g, V7D1Q0_PHAVU
Mixed, incl. FCERI mediated MAPK activation, and Berberine/berberine-like: V7AFT7_PHAVU, V7ATS9_PHAVU, V7AV57_PHAVU, V7AVM1_PHAVU, V7AXF2_PHAVU, V7AXS2_PHAVU, V7AXW4_PHAVU, V7B134_PHAVU, V7B1T7_PHAVU, V7B2T0_PHAVU, V7B4D9_PHAVU, V7B5D5_PHAVU, V7B862_PHAVU, V7B8H3_PHAVU, V7B9T4_PHAVU, V7BCX9_PHAVU, V7BDM5_PHAVU, V7BFD6_PHAVU, V7BFW1_PHAVU, V7BHN1_PHAVU, V7BJS1_PHAVU, V7BMC8_PHAVU, V7BMD4_PHAVU, V7BN66_PHAVU, V7BNA3_PHAVU, V7BQV8_PHAVU, V7BS87_PHAVU, V7BSW3_PHAVU, V7BUG2_PHAVU, V7BVT1_PHAVU, V7BXU6_PHAVU, V7C5V0_PHAVU, V7C6Q0_PHAVU, V7C841_PHAVU, V7CB37_PHAVU, V7CC54_PHAVU, V7CFY4_PHAVU, V7CJK1_PHAVU, V7CJU1_PHAVU, V7CM27_PHAVU, V7CM90_PHAVU, V7CP62_PHAVU, V7CPH6_PHAVU, V7CV91_PHAVU, V7CXU3_PHAVU, V7CY59_PHAVU, V7D0E7_PHAVU, PHAVU_L001900g, V7D1Q0_PHAVU
Mixed, incl. FCERI mediated MAPK activation, and Berberine/berberine-like: V7AFT7_PHAVU, V7ATS9_PHAVU, V7AV57_PHAVU, V7AVM1_PHAVU, V7AXF2_PHAVU, V7AXS2_PHAVU, V7B134_PHAVU, V7B1T7_PHAVU, V7B2T0_PHAVU, V7B4D9_PHAVU, V7B8H3_PHAVU, V7B9T4_PHAVU, V7BCX9_PHAVU, V7BDM5_PHAVU, V7BFD6_PHAVU, V7BFW1_PHAVU, V7BHN1_PHAVU, V7BJS1_PHAVU, V7BMC8_PHAVU, V7BMD4_PHAVU, V7BN66_PHAVU, V7BNA3_PHAVU, V7BQV8_PHAVU, V7BS87_PHAVU, V7BSW3_PHAVU, V7BUG2_PHAVU, V7BVT1_PHAVU, V7BXU6_PHAVU, V7C5V0_PHAVU, V7CB37_PHAVU, V7CC54_PHAVU, V7CFY4_PHAVU, V7CJK1_PHAVU, V7CJU1_PHAVU, V7CM27_PHAVU, V7CM90_PHAVU, V7CP62_PHAVU, V7CPH6_PHAVU, V7CV91_PHAVU, V7CXU3_PHAVU, V7CY59_PHAVU, V7D0E7_PHAVU, PHAVU_L001900g, V7D1Q0_PHAVU
Mixed, incl. Berberine/berberine-like, and Peptidase M28: V7AFT7_PHAVU, V7ATS9_PHAVU, V7AVM1_PHAVU, V7AXF2_PHAVU, V7AXS2_PHAVU, V7B134_PHAVU, V7B1T7_PHAVU, V7B2T0_PHAVU, V7B4D9_PHAVU, V7B8H3_PHAVU, V7B9T4_PHAVU, V7BCX9_PHAVU, V7BFD6_PHAVU, V7BHN1_PHAVU, V7BJS1_PHAVU, V7BMD4_PHAVU, V7BN66_PHAVU, V7BNA3_PHAVU, V7BQV8_PHAVU, V7BS87_PHAVU, V7BUG2_PHAVU, V7BVT1_PHAVU, V7BXU6_PHAVU, V7C5V0_PHAVU, V7CB37_PHAVU, V7CC54_PHAVU, V7CFY4_PHAVU, V7CJK1_PHAVU, V7CJU1_PHAVU, V7CM27_PHAVU, V7CM90_PHAVU, V7CP62_PHAVU, V7CPH6_PHAVU, V7CV91_PHAVU, V7CXU3_PHAVU, V7CY59_PHAVU, V7D0E7_PHAVU, PHAVU_L001900g, V7D1Q0_PHAVU
Mixed, incl. Berberine/berberine-like, and Peptidase M28: V7AFT7_PHAVU, V7ATS9_PHAVU, V7AVM1_PHAVU, V7B134_PHAVU, V7B1T7_PHAVU, V7B2T0_PHAVU, V7B4D9_PHAVU, V7B8H3_PHAVU, V7B9T4_PHAVU, V7BCX9_PHAVU, V7BHN1_PHAVU, V7BMD4_PHAVU, V7BN66_PHAVU, V7BNA3_PHAVU, V7BQV8_PHAVU, V7BS87_PHAVU, V7BUG2_PHAVU, V7BVT1_PHAVU, V7BXU6_PHAVU, V7C5V0_PHAVU, V7CB37_PHAVU, V7CC54_PHAVU, V7CFY4_PHAVU, V7CJK1_PHAVU, V7CM27_PHAVU, V7CM90_PHAVU, V7CP62_PHAVU, V7CPH6_PHAVU, V7CV91_PHAVU, V7CXU3_PHAVU, V7CY59_PHAVU, V7D0E7_PHAVU, PHAVU_L001900g, V7D1Q0_PHAVU
Mixed, incl. Berberine/berberine-like, and Peptidase M28: V7ATS9_PHAVU, V7B2T0_PHAVU, V7B4D9_PHAVU, V7B8H3_PHAVU, V7B9T4_PHAVU, V7BCX9_PHAVU, V7BHN1_PHAVU, V7BMD4_PHAVU, V7BN66_PHAVU, V7BNA3_PHAVU, V7BQV8_PHAVU, V7BS87_PHAVU, V7BUG2_PHAVU, V7BVT1_PHAVU, V7BXU6_PHAVU, V7C5V0_PHAVU, V7CB37_PHAVU, V7CC54_PHAVU, V7CFY4_PHAVU, V7CM27_PHAVU, V7CM90_PHAVU, V7CP62_PHAVU, V7CPH6_PHAVU, V7CV91_PHAVU, V7CXU3_PHAVU, V7CY59_PHAVU, V7D0E7_PHAVU, PHAVU_L001900g, V7D1Q0_PHAVU
Peptidase M28, and Berberine/berberine-like: V7BCX9_PHAVU, V7BMD4_PHAVU, V7BN66_PHAVU, V7BNA3_PHAVU, V7BS87_PHAVU, V7CB37_PHAVU, V7CFY4_PHAVU, V7CM27_PHAVU, V7CM90_PHAVU, V7CP62_PHAVU, V7CPH6_PHAVU, V7CXU3_PHAVU, V7D0E7_PHAVU
Mixed, incl. Glutamate carboxypeptidase 2-like, and Glucose/Sorbosone dehydrogenase: V7BMD4_PHAVU, V7BNA3_PHAVU, V7BS87_PHAVU, V7CB37_PHAVU, V7CM90_PHAVU, V7CPH6_PHAVU, V7CXU3_PHAVU, V7D0E7_PHAVU
Mixed, incl. Fasciclin-like arabinogalactan protein, and Polyadenylate-binding protein-interacting protein 5/6: V7ATS9_PHAVU, V7B2T0_PHAVU, V7B4D9_PHAVU, V7B9T4_PHAVU, V7BHN1_PHAVU, V7BXU6_PHAVU, V7C5V0_PHAVU, V7CC54_PHAVU, V7CV91_PHAVU, V7CY59_PHAVU, PHAVU_L001900g, V7D1Q0_PHAVU
Mixed, incl. Polyadenylate-binding protein-interacting protein 5/6, and Negative regulation of peptidase activity: V7ATS9_PHAVU, V7B4D9_PHAVU, V7BHN1_PHAVU, V7C5V0_PHAVU, V7CC54_PHAVU, PHAVU_L001900g
Mixed, incl. G protein-coupled receptor signaling pathway, and HAUS complex: V7ACU8_PHAVU, V7AE47_PHAVU, V7AE87_PHAVU, V7AI96_PHAVU, V7AIR1_PHAVU, V7AIR8_PHAVU, V7AIZ5_PHAVU, V7AKM0_PHAVU, V7AM95_PHAVU, V7ASB3_PHAVU, V7ATA9_PHAVU, V7AV75_PHAVU, V7AXJ3_PHAVU, V7AYJ0_PHAVU, V7B4K5_PHAVU, V7B4W9_PHAVU, V7B5E4_PHAVU, V7B7L8_PHAVU, V7B954_PHAVU, V7BAN4_PHAVU, V7BB01_PHAVU, V7BEK7_PHAVU, V7BFN6_PHAVU, V7BGZ0_PHAVU, V7BHH0_PHAVU, V7BJ08_PHAVU, V7BKF4_PHAVU, V7BPY7_PHAVU, V7BQM0_PHAVU, V7BRJ3_PHAVU, V7BSD3_PHAVU, V7BYB3_PHAVU, V7C050_PHAVU, V7C1Z9_PHAVU, V7C229_PHAVU, V7C3E7_PHAVU, V7C3Y9_PHAVU, V7C493_PHAVU, V7C6R3_PHAVU, V7C721_PHAVU, V7CAU7_PHAVU, V7CAX9_PHAVU, V7CB39_PHAVU, V7CC63_PHAVU, V7CF87_PHAVU, V7CGC7_PHAVU, V7CH00_PHAVU, V7CI25_PHAVU, V7CJ65_PHAVU, V7CJ77_PHAVU, V7CL03_PHAVU, V7CSK1_PHAVU, V7CV85_PHAVU, V7CWI3_PHAVU, V7CYQ7_PHAVU, V7D399_PHAVU, PHAVU_L005900g
Mixed, incl. Adenylate cyclase-modulating G protein-coupled receptor signaling pathway, and HAUS complex: V7ACU8_PHAVU, V7AE47_PHAVU, V7AE87_PHAVU, V7AI96_PHAVU, V7AIR1_PHAVU, V7AIZ5_PHAVU, V7ASB3_PHAVU, V7ATA9_PHAVU, V7AXJ3_PHAVU, V7AYJ0_PHAVU, V7B4K5_PHAVU, V7B7L8_PHAVU, V7BAN4_PHAVU, V7BB01_PHAVU, V7BEK7_PHAVU, V7BFN6_PHAVU, V7BGZ0_PHAVU, V7BHH0_PHAVU, V7BKF4_PHAVU, V7BQM0_PHAVU, V7BYB3_PHAVU, V7C050_PHAVU, V7C3E7_PHAVU, V7C3Y9_PHAVU, V7C6R3_PHAVU, V7C721_PHAVU, V7CB39_PHAVU, V7CF87_PHAVU, V7CGC7_PHAVU, V7CJ65_PHAVU, V7CL03_PHAVU, V7CSK1_PHAVU, V7CV85_PHAVU, V7CWI3_PHAVU, V7D399_PHAVU
